# One carbon pool by folate - Glutamicibacter nicotianae
KEGG pathway gnc00670
Organism: Glutamicibacter nicotianae (Prokaryotes > Bacteria > Actinomycetota > Glutamicibacter)
Genes are placed on KEGG's reference pathway by orthology. The organism may not use every step.
Class: Metabolism > Metabolism of cofactors and vitamins

C1-unit interconversion, prokaryotes (module M00140, complete in this genome)
1) Tetrahydrofolate <=> 5,10-Methylenetetrahydrofolate. 5,10-Methylenetetrahydrofolate + Glycine + H2O <=> Tetrahydrofolate + L-Serine (R00945, EC 2.1.2.1). Catalysed by glycine hydroxymethyltransferase: glyA (QQS42_13230), glyA (QQS42_13770).
2) 5,10-Methylenetetrahydrofolate <=> 5,10-Methenyltetrahydrofolate. 5,10-Methylenetetrahydrofolate + NADP+ <=> 5,10-Methenyltetrahydrofolate + NADPH (R01220, EC 1.5.1.5). Catalysed by methylenetetrahydrofolate dehydrogenase (NADP+) / methenyltetrahydrofolate cyclohydrolase: QQS42_16150, QQS42_03830.
3) 5,10-Methenyltetrahydrofolate <=> 10-Formyltetrahydrofolate. 5,10-Methenyltetrahydrofolate + H2O <=> 10-Formyltetrahydrofolate + H+ (R01655, EC 3.5.4.9). Catalysed by methylenetetrahydrofolate dehydrogenase (NADP+) / methenyltetrahydrofolate cyclohydrolase: QQS42_16150, QQS42_03830; methenyltetrahydrofolate cyclohydrolase: QQS42_16155.
4) 10-Formyltetrahydrofolate <=> Tetrahydrofolate. Tetrahydrofolate + Formate + ATP <=> ADP + Orthophosphate + 10-Formyltetrahydrofolate (R00943, EC 6.3.4.3). Catalysed by formate--tetrahydrofolate ligase: QQS42_03460.

Further reactions
Tetrahydrofolate <=> 5,10-Methylenetetrahydrofolate. [Protein]-S8-aminomethyldihydrolipoyllysine + Tetrahydrofolate <=> Dihydrolipoylprotein + 5,10-Methylenetetrahydrofolate + Ammonia (R04125, EC 2.1.2.10). Catalysed by glycine cleavage system T protein (aminomethyltransferase): gcvT (QQS42_13240).
5,10-Methylenetetrahydrofolate <=> Dihydrofolate. dUMP + 5,10-Methylenetetrahydrofolate <=> Dihydrofolate + dTMP (R02101, EC 2.1.1.45). Catalysed by thymidylate synthase: QQS42_12010.
Dihydrofolate <=> Tetrahydrofolate. Tetrahydrofolate + NAD+ <=> Dihydrofolate + NADH + H+ (R00936, EC 1.5.1.3). Catalysed by dihydrofolate reductase: QQS42_12015.
Dihydrofolate <=> Tetrahydrofolate. Tetrahydrofolate + NADP+ <=> Dihydrofolate + NADPH + H+ (R00939, EC 1.5.1.3). Catalysed by dihydrofolate reductase: QQS42_12015.
5,10-Methenyltetrahydrofolate => Folinic acid. Folinic acid <=> 5,10-Methenyltetrahydrofolate + H2O (R02300, EC 2.1.2.10). Catalysed by glycine cleavage system T protein (aminomethyltransferase): gcvT.
Folinic acid => 5,10-Methenyltetrahydrofolate. ATP + Folinic acid + H+ <=> ADP + Orthophosphate + 5,10-Methenyltetrahydrofolate (R02301, EC 6.3.3.2). Catalysed by 5-formyltetrahydrofolate cyclo-ligase: QQS42_11500.
5,10-Methenyltetrahydrofolate => Tetrahydrofolate. 5'-Phosphoribosylglycinamide + 5,10-Methenyltetrahydrofolate + H2O <=> 5'-Phosphoribosyl-N-formylglycinamide + Tetrahydrofolate (R04326, EC 2.1.2.2). Catalysed by phosphoribosylglycinamide formyltransferase 1: purN (QQS42_03355).
10-Formyltetrahydrofolate => Tetrahydrofolate. 10-Formyltetrahydrofolate + H2O <=> Formate + Tetrahydrofolate (R00944, EC 3.5.1.10). Catalysed by formyltetrahydrofolate deformylase: purU (QQS42_13745), purU (QQS42_16090), purU (QQS42_03815).
10-Formyltetrahydrofolate => Tetrahydrofolate. L-Methionyl-tRNA + 10-Formyltetrahydrofolate <=> Tetrahydrofolate + N-Formylmethionyl-tRNA (R03940, EC 2.1.2.9). Catalysed by methionyl-tRNA formyltransferase: fmt (QQS42_10200).
10-Formyltetrahydrofolate <=> Tetrahydrofolate. 10-Formyltetrahydrofolate + 5'-Phosphoribosylglycinamide <=> Tetrahydrofolate + 5'-Phosphoribosyl-N-formylglycinamide (R04325, EC 2.1.2.2). Catalysed by phosphoribosylglycinamide formyltransferase 1: purN.
10-Formyltetrahydrofolate <=> Tetrahydrofolate. 10-Formyltetrahydrofolate + 1-(5'-Phosphoribosyl)-5-amino-4-imidazolecarboxamide <=> Tetrahydrofolate + 1-(5'-Phosphoribosyl)-5-formamido-4-imidazolecarboxamide (R04560, EC 2.1.2.3). Catalysed by phosphoribosylaminoimidazolecarboxamide formyltransferase / IMP cyclohydrolase: purH (QQS42_03405).
Folate => Tetrahydrofolate. Tetrahydrofolate + 2 NAD+ <=> Folate + 2 NADH + 2 H+ (R00937, EC 1.5.1.3). Catalysed by dihydrofolate reductase: QQS42_12015.
Folate => Tetrahydrofolate. Tetrahydrofolate + 2 NADP+ <=> Folate + 2 NADPH + 2 H+ (R00940, EC 1.5.1.3). Catalysed by dihydrofolate reductase: QQS42_12015.
Folate <=> Dihydrofolate. Dihydrofolate + NAD+ <=> Folate + NADH + H+ (R02235, EC 1.5.1.3). Catalysed by dihydrofolate reductase: QQS42_12015.
Folate <=> Dihydrofolate. Dihydrofolate + NADP+ <=> Folate + NADPH + H+ (R02236, EC 1.5.1.3). Catalysed by dihydrofolate reductase: QQS42_12015.

Modules complete in this genome
C1-unit interconversion, prokaryotes (M00140)
Betaine biosynthesis, choline => betaine (M00555)
Glycine cleavage system (M00621)
